Pathway: Ribosome - Providencia rettgeri
KEGG pathway prg03010
Organism: Providencia rettgeri (Prokaryotes > Bacteria > Enterobacteria > Providencia)
Genes are placed on KEGG's reference pathway by orthology. The organism may not use every step.
Class: Genetic Information Processing > Translation

## Genes
* RB151_000490: 16S ribosomal RNA [K01977]
* RB151_004230: 16S ribosomal RNA [K01977]
* RB151_005940: 16S ribosomal RNA [K01977]
* RB151_010210: 16S ribosomal RNA [K01977]
* RB151_035140: 16S ribosomal RNA [K01977]
* RB151_042410: 16S ribosomal RNA [K01977]
* RB151_043000: 16S ribosomal RNA [K01977]
* RB151_000520: 23S ribosomal RNA [K01980]
* RB151_004250: 23S ribosomal RNA [K01980]
* RB151_005960: 23S ribosomal RNA [K01980]
* RB151_010240: 23S ribosomal RNA [K01980]
* RB151_035110: 23S ribosomal RNA [K01980]
* RB151_042390: 23S ribosomal RNA [K01980]
* RB151_042980: 23S ribosomal RNA [K01980]
* RB151_000530: 5S ribosomal RNA [K01985]
* RB151_004260: 5S ribosomal RNA [K01985]
* RB151_005970: 5S ribosomal RNA [K01985]
* RB151_010250: 5S ribosomal RNA [K01985]
* RB151_035100: 5S ribosomal RNA [K01985]
* RB151_042380: 5S ribosomal RNA [K01985]
* RB151_042950: 5S ribosomal RNA [K01985]
* RB151_042970: 5S ribosomal RNA [K01985]
* rpsA (RB151_013170): 30S ribosomal protein S1 [K02945]
* rpsB (RB151_035480): 30S ribosomal protein S2 [K02967]
* rpsC (RB151_042750): 30S ribosomal protein S3 [K02982]
* rpsD (RB151_042570): 30S ribosomal protein S4 [K02986]
* rpsE (RB151_042640): 30S ribosomal protein S5 [K02988]
* rpsF (RB151_041530): 30S ribosomal protein S6 [K02990]
* rpsG (RB151_003860): 30S ribosomal protein S7 [K02992]
* rpsH (RB151_042670): 30S ribosomal protein S8 [K02994]
* rpsI (RB151_037350): 30S ribosomal protein S9 [K02996]
* rpsJ (RB151_042820): 30S ribosomal protein S10 [K02946]
* rpsK (RB151_042580): 30S ribosomal protein S11 [K02948]
* rpsL (RB151_003850): 30S ribosomal protein S12 [K02950]
* rpsM (RB151_042590): 30S ribosomal protein S13 [K02952]
* rpsN (RB151_042680): 30S ribosomal protein S14 [K02954]
* rpsO (RB151_041020): 30S ribosomal protein S15 [K02956]
* rpsP (RB151_010080): 30S ribosomal protein S16 [K02959]
* rpsQ (RB151_042720): 30S ribosomal protein S17 [K02961]
* rpsR (RB151_041520): 30S ribosomal protein S18 [K02963]
* rpsS (RB151_042770): 30S ribosomal protein S19 [K02965]
* rpsT (RB151_006800): 30S ribosomal protein S20 [K02968]
* rpsU (RB151_036260): 30S ribosomal protein S21 [K02970]
* rplA (RB151_003920): 50S ribosomal protein L1 [K02863]
* rplB (RB151_042780): 50S ribosomal protein L2 [K02886]
* rplC (RB151_042810): 50S ribosomal protein L3 [K02906]
* rplD (RB151_042800): 50S ribosomal protein L4 [K02926]
* rplE (RB151_042690): 50S ribosomal protein L5 [K02931]
* rplF (RB151_042660): 50S ribosomal protein L6 [K02933]
* rplI (RB151_041510): 50S ribosomal protein L9 [K02939]
* rplJ (RB151_003930): 50S ribosomal protein L10 [K02864]
* rplK (RB151_003910): 50S ribosomal protein L11 [K02867]
* rplL (RB151_003940): 50S ribosomal protein L7/L12 [K02935]
* rplM (RB151_037360): 50S ribosomal protein L13 [K02871]
* rplN (RB151_042710): 50S ribosomal protein L14 [K02874]
* rplO (RB151_042620): 50S ribosomal protein L15 [K02876]
* rplP (RB151_042740): 50S ribosomal protein L16 [K02878]
* rplQ (RB151_042550): 50S ribosomal protein L17 [K02879]
* rplR (RB151_042650): 50S ribosomal protein L18 [K02881]
* rplS (RB151_010110): 50S ribosomal protein L19 [K02884]
* rplT (RB151_019160): 50S ribosomal protein L20 [K02887]
* rplU (RB151_041200): 50S ribosomal protein L21 [K02888]
* rplV (RB151_042760): 50S ribosomal protein L22 [K02890]
* rplW (RB151_042790): 50S ribosomal protein L23 [K02892]
* rplX (RB151_042700): 50S ribosomal protein L24 [K02895]
* rplY (RB151_026020): 50S ribosomal protein L25 [K02897]
* rpmA (RB151_041190): 50S ribosomal protein L27 [K02899]
* rpmB (RB151_044390): 50S ribosomal protein L28 [K02902]
* rpmC (RB151_042730): 50S ribosomal protein L29 [K02904]
* rpmD (RB151_042630): 50S ribosomal protein L30 [K02907]
* ykgM (RB151_000090): 50S ribosomal protein L31 type B [K02909]
* rpmE (RB151_043240): 50S ribosomal protein L31 [K02909]
* rpmF (RB151_025610): 50S ribosomal protein L32 [K02911]
* rpmG (RB151_044380): 50S ribosomal protein L33 [K02913]
* rpmH (RB151_044810): 50S ribosomal protein L34 [K02914]
* rpmI (RB151_019150): 50S ribosomal protein L35 [K02916]
* rpmJ (RB151_042600): 50S ribosomal protein L36 [K02919]
